Organism: Rhodobacter viridis. Proteins placed by automatic annotation (unreviewed entries).

Sub-pathway: AMP from IMP
Step 1 of 2: adenylosuccinate synthase (EC 6.3.4.4). Genes: purA (C8J30_104131, A0A318TZZ4)
  IMP + L-aspartate + GTP = N(6)-(1,2-dicarboxyethyl)-AMP + GDP + phosphate + 2 H(+) [RHEA:15753]
Step 2 of 2: adenylosuccinate lyase (EC 4.3.2.2). Genes: C8J30_10664 (A0A318U1L4)
  N(6)-(1,2-dicarboxyethyl)-AMP = fumarate + AMP [RHEA:16853]
  (2S)-2-[5-amino-1-(5-phospho-beta-D-ribosyl)imidazole-4-carboxamido]succinate = 5-amino-1-(5-phospho-beta-D-ribosyl)imidazole-4-carboxamide + fumarate [RHEA:23920]

Pathway: AMP biosynthesis via de novo pathway (purine metabolism) in Rhodobacter viridis.
